EMBL GEMs Pseudomonas balearica DSM 6083 DSM6083 SP1402: Alternate Carbon Metabolism
Organism: Pseudomonas balearica DSM 6083 DSM6083 SP1402
83 reactions and 69 genes.
The model file names no subsystems; reactions are grouped by the subsystem or pathway that their identifiers have in BiGG, VMH, KEGG or MetaCyc, so a group may be only a fragment of its pathway.

1. S-Propane-1,2-diol facilitated transport (12PPDt)
   (S)-Propane-1,2-diol [extracellular space] <-> (S)-Propane-1,2-diol [cytosol]
   Genes: CL52_RS12485

2. Lacaldehyde reductase (S-propane-1,2-diol forming) (LCARS), EC 1.1.1.77
   H+ + L-Lactaldehyde + Nicotinamide adenine dinucleotide - reduced <-> (S)-Propane-1,2-diol + Nicotinamide adenine dinucleotide  (cytosol)
   Genes: CL52_RS02235

3. 2-dehydro-D-gluconate reductase (NADH) (2DGLCNRx)
   H+ + Nicotinamide adenine dinucleotide - reduced + 2-Dehydro-D-gluconate -> D-Gluconate + Nicotinamide adenine dinucleotide  (cytosol)
   Genes: ptxD

4. Gluconokinase (GNK), EC 2.7.1.12
   ATP + D-Gluconate -> 6-Phospho-D-gluconate + ADP + H+  (cytosol)
   Genes: CL52_RS09220

5. 2-dehydro-D-gluconate reductase (NADPH) (2DGLCNRy), EC 1.1.1.215
   H+ + Nicotinamide adenine dinucleotide phosphate - reduced + 2-Dehydro-D-gluconate -> D-Gluconate + Nicotinamide adenine dinucleotide phosphate  (cytosol)
   Genes: ptxD

6. 2hh24dd hydratase (2HH24DDH1)
   H2O + 2-Hydroxyhepta-2-4-dienedioate -> 2,4-Dihydroxyhept-2-enedioate  (cytosol)
   Genes: dmpH

7. 2,4-dihydroxyhept-2-ene-1,7-dioic acid aldolase (DHEDAA), EC 4.1.2.52
   2,4-Dihydroxyhept-2-enedioate -> Pyruvate + Succinic semialdehyde  (cytosol)

8. Methylisocitrate lyase (MCITL2), EC 4.1.3.30
   Methylisocitrate <-> Pyruvate + Succinate  (cytosol)
   Genes: prpB or CL52_RS14110 or CL52_RS17670

9. Propanoyl-CoA: succinate CoA-transferase (PPCSCT), EC 2.8.3.1
   Propanoyl-CoA + Succinate -> Propionate (n-C3:0) + Succinyl-CoA  (cytosol)
   Genes: scpC

10. Acetate-CoA ligase (ADP-forming) (ACCOAL), EC 6.2.1.13
   ATP + Coenzyme A + Propionate (n-C3:0) -> ADP + Phosphate + Propanoyl-CoA  (cytosol)

11. 2-methylcitrate synthase (MCITS), EC 2.3.3.5
   H2O + Oxaloacetate + Propanoyl-CoA -> 2-Methylcitrate + Coenzyme A + H+  (cytosol)
   Genes: prpC

12. 2-methylcitrate dehydratase (MCITD), EC 4.2.1.79
   2-Methylcitrate -> Cis-2-Methylaconitate + H2O  (cytosol)

13. 2-methylisocitrate dehydratase (MICITDr), EC 4.2.1.99
   Cis-2-Methylaconitate + H2O <-> Methylisocitrate  (cytosol)
   Genes: acnD or acnA

14. Phosphate acetyltransferase (PTA2), EC 2.3.1.8
   Phosphate + Propanoyl-CoA -> Coenzyme A + Propanoyl phosphate  (cytosol)

15. Propionate kinase (PPAKr), EC 2.7.2.15
   ADP + Propanoyl phosphate <-> ATP + Propionate (n-C3:0)  (cytosol)
   Genes: CL52_RS15505 or otsB

16. Arabinose-5-phosphate isomerase (A5PISO), EC 5.3.1.13
   D-Ribulose 5-phosphate <-> D-Arabinose 5-phosphate  (cytosol)
   Genes: CL52_RS15920

17. Alpha-amylase (AAMYL)
   1,4-alpha-D-glucan -> Maltohexaose  (cytosol)

18. Amylomaltase (maltohexaose) (AMALT4), EC 2.4.1.25
   Maltose + Maltohexaose -> D-Glucose + Maltoheptaose  (cytosol)
   Genes: malQ

19. Xylose isomerase (XYLI2), EC 5.3.1.5
   D-Glucose <-> D-Fructose  (cytosol)

20. Maltodextrin glucosidase (maltoheptaose) (MLTG5), EC 3.2.1.20
   H2O + Maltoheptaose -> D-Glucose + Maltohexaose  (cytosol)
   Genes: CL52_RS16485

21. Maltodextrin glucosidase (maltohexaose) (MLTG4), EC 3.2.1.20
   H2O + Maltohexaose -> D-Glucose + Maltopentaose  (cytosol)
   Genes: CL52_RS16485

22. Amylomaltase (maltopentaose) (AMALT3), EC 2.4.1.25
   Maltose + Maltopentaose -> D-Glucose + Maltohexaose  (cytosol)
   Genes: malQ

23. Maltooligosyltrehalose synthase (maltohexaose) (MOTS3)
   Maltohexaose -> Maltotetraosyltrehalose  (cytosol)
   Genes: CL52_RS09360

24. Maltooligosyltrehalose trehalohydrolase (maltotetraosyltrehalose) (MOTH3)
   H2O + Maltotetraosyltrehalose -> Maltotetraose + Trehalose  (cytosol)
   Genes: treZ

25. Amylomaltase (maltotetraose) (AMALT2), EC 2.4.1.25
   Maltose + Maltotetraose -> D-Glucose + Maltopentaose  (cytosol)
   Genes: malQ

26. Maltodextrin glucosidase (maltopentaose) (MLTG3), EC 3.2.1.74
   H2O + Maltopentaose -> D-Glucose + Maltotetraose  (cytosol)
   Genes: CL52_RS16485

27. Maltodextrin glucosidase (maltotetraose) (MLTG2)
   H2O + Maltotetraose -> D-Glucose + Maltotriose  (cytosol)
   Genes: CL52_RS16485

28. Amylomaltase (maltotriose) (AMALT1), EC 2.4.1.25
   Maltose + Maltotriose -> D-Glucose + Maltotetraose  (cytosol)
   Genes: malQ

29. Maltooligosyltrehalose synthase (maltotetraose) (MOTS1)
   Maltotetraose -> Maltosyltrehalose  (cytosol)
   Genes: CL52_RS09360

30. Maltooligosyltrehalose trehalohydrolase (maltosyltrehalose) (MOTH1)
   H2O + Maltosyltrehalose -> Maltose + Trehalose  (cytosol)
   Genes: treZ

31. Maltose trehalose isomerase (MTI), EC 5.4.99.16
   Trehalose <-> Maltose  (cytosol)
   Genes: CL52_RS08910 or treS

32. Alpha,alpha-trehalase (TREH), EC 3.2.1.28
   H2O + Trehalose -> 2 D-Glucose  (cytosol)
   Genes: treF

33. Maltodextrin glucosidase (maltotriose) (MLTG1), EC 3.2.1.20
   H2O + Maltotriose -> D-Glucose + Maltose  (cytosol)
   Genes: CL52_RS16485

34. Maltooligosyltrehalose synthase (maltopentaose) (MOTS2)
   Maltopentaose -> Maltotriosyltrehalose  (cytosol)
   Genes: CL52_RS09360

35. Maltooligosyltrehalose trehalohydrolase (maltotriosyltrehalose) (MOTH2)
   H2O + Maltotriosyltrehalose -> Maltotriose + Trehalose  (cytosol)
   Genes: treZ

36. Maltooligosyltrehalose synthase (maltoheptaose) (MOTS4)
   Maltoheptaose -> Maltopentaosyltrehalose  (cytosol)
   Genes: CL52_RS09360

37. Maltooligosyltrehalose trehalohydrolase (maltopentaosyltrehalose) (MOTH4)
   H2O + Maltopentaosyltrehalose -> Maltopentaose + Trehalose  (cytosol)
   Genes: treZ

38. Alpha-amylase (periplasm) (AAMYLpp)
   1,4-alpha-D-glucan -> Maltohexaose  (periplasm)
   Genes: CL52_RS16515

39. N-acetylmuramate 6-phosphate hydrolase (ACM6PH), EC 4.2.1.126
   N-acetylmuramate 6-phosphate + H2O -> N-Acetyl-D-glucosamine 6-phosphate + D-Lactate  (cytosol)

40. Alcohol dehydrogenase (methanol) (ALCD1), EC 1.1.1.244
   Methanol + Nicotinamide adenine dinucleotide <-> Formaldehyde + H+ + Nicotinamide adenine dinucleotide - reduced  (cytosol)
   Genes: ercA or CL52_RS17270

41. Alcohol dehydrogenase (glycerol) (ALCD19), EC 1.1.1.72
   D-Glyceraldehyde + H+ + Nicotinamide adenine dinucleotide - reduced <-> Glycerol + Nicotinamide adenine dinucleotide  (cytosol)
   Genes: CL52_RS10320 or CL52_RS12645 or CL52_RS19005

42. Glycerol kinase (GLYK), EC 2.7.1.30
   ATP + Glycerol -> ADP + Glycerol 3-phosphate + H+  (cytosol)
   Genes: glpK

43. Glycerol-3-phosphate dehydrogenase (NADP) (G3PD2), EC 1.1.1.94
   Glycerol 3-phosphate + Nicotinamide adenine dinucleotide phosphate <-> Dihydroxyacetone phosphate + H+ + Nicotinamide adenine dinucleotide phosphate - reduced  (cytosol)
   Genes: CL52_RS08255

44. Alcohol dehydrogenase (butanol) (ALCD4), EC 1.1.1, 1.1.1.-
   Nicotinamide adenine dinucleotide + Butanol <-> Butanal + H+ + Nicotinamide adenine dinucleotide - reduced  (cytosol)
   Genes: ercA or CL52_RS19005

45. L-fucose isomerase (ARABDI), EC 5.3.1.3
   D Arabinose <-> D-Ribulose  (cytosol)
   Genes: mutS

46. Arginine deiminase (ARGDr), EC 3.5.3.6
   L-Arginine + H2O -> L-Citrulline + Ammonium  (cytosol)
   Genes: arcA

47. 3,5-cyclic-nucleotide phosphodiesterase (CDGUNPD)
   H2O + Cyclic diguanosine monophosphate -> H+ + 5-Phosphoguanylyl(3->5)guanosine  (cytosol)
   Genes: CL52_RS00525 or mifR or CL52_RS11510 or CL52_RS19380 or WP_082041957.1

48. Cytidine hydrolase (CYTDH), EC 3.2.2.8
   Cytidine + H2O -> Cytosine + D-Ribose  (cytosol)

49. Ribokinase (RBK), EC 2.7.1.15
   ATP + D-Ribose -> ADP + H+ + Alpha-D-Ribose 5-phosphate  (cytosol)

50. D(-)-tartrate dehydratase (DTARTD), EC 4.2.1.81
   D-tartrate -> H2O + Oxaloacetate  (cytosol)
   Genes: queD

51. Formyl-CoA Transferase (FORCT), EC 2.8.3.16
   Formyl-CoA + Oxalate <-> Formate + Oxalyl-CoA  (cytosol)
   Genes: CL52_RS02010

52. Fructose-1-phosphate kinase (FRUK), EC 2.7.1.56
   ATP + D-Fructose 1-phosphate -> ADP + D-Fructose 1,6-bisphosphate + H+  (cytosol)
   Genes: pfkB

53. Hydroxypyruvate isomerase (HPYRI), EC 5.3.1.22
   Hydroxypyruvate <-> 2-Hydroxy-3-oxopropanoate  (cytosol)
   Genes: hyi or CL52_RS14210

54. Tartronate semialdehyde reductase (TRSARr), EC 1.1.1.60
   2-Hydroxy-3-oxopropanoate + H+ + Nicotinamide adenine dinucleotide - reduced <-> (R)-Glycerate + Nicotinamide adenine dinucleotide  (cytosol)
   Genes: CL52_RS05370 or CL52_RS14215

55. Hydroxypyruvate reductase (NADH) (HPYRRx), EC 1.1.1.81
   H+ + Hydroxypyruvate + Nicotinamide adenine dinucleotide - reduced -> (R)-Glycerate + Nicotinamide adenine dinucleotide  (cytosol)
   Genes: ptxD or CL52_RS15550

56. Hydroxypyruvate reductase (NADPH) (HPYRRy), EC 1.1.1.81
   H+ + Hydroxypyruvate + Nicotinamide adenine dinucleotide phosphate - reduced -> (R)-Glycerate + Nicotinamide adenine dinucleotide phosphate  (cytosol)
   Genes: ptxD

57. Lactaldehyde dehydrogenase (LCADi), EC 1.2.1.22
   H2O + L-Lactaldehyde + Nicotinamide adenine dinucleotide -> 2 H+ + L-Lactate + Nicotinamide adenine dinucleotide - reduced  (cytosol)
   Genes: CL52_RS10320

58. 2-oxopent-4-enoate hydratase (OP4ENH), EC 4.2.1.80
   H2O + 2-Oxopent-4-enoate -> 4-Hydroxy-2-oxopentanoate  (cytosol)
   Genes: dmpH or dmpE

59. 4-hydroxy-2-oxopentanoate aldolase (HOPNTAL), EC 4.1.3.39
   4-Hydroxy-2-oxopentanoate -> Acetaldehyde + Pyruvate  (cytosol)
   Genes: dmpG

60. Aldehyde dehydrogenase (acetaldehyde, NAD) (ALDD2x), EC 1.2.1.5
   Acetaldehyde + H2O + Nicotinamide adenine dinucleotide -> Acetate + 2 H+ + Nicotinamide adenine dinucleotide - reduced  (cytosol)
   Genes: exaC or exaC or CL52_RS16555

61. Ring 1,2-phenylacetyl-CoA epoxidase (NADPH) (PACCOAE)
   H+ + Nicotinamide adenine dinucleotide phosphate - reduced + O2 + Phenylacetyl-CoA -> H2O + Nicotinamide adenine dinucleotide phosphate + Ring 1,2-epoxyphenylacetyl-CoA  (cytosol)

62. Ring 1,2-epoxyphenylacetyl-CoA isomerase (oxepin-CoA forming) (REPHACCOAI)
   Ring 1,2-epoxyphenylacetyl-CoA <-> 2-oxepin-2(3H)-ylideneacetyl-CoA  (cytosol)

63. Oxepin-CoA hydrolase/ 3-oxo-5,6-dehydrosuberyl-CoA semialdehyde dehydrogenase (NADP+) (OXCOAHDH)
   2-oxepin-2(3H)-ylideneacetyl-CoA + 2 H2O + Nicotinamide adenine dinucleotide phosphate -> 3-oxo-5,6-dehydrosuberyl-CoA + 2 H+ + Nicotinamide adenine dinucleotide phosphate - reduced  (cytosol)
   Genes: CL52_RS17945

64. 3-oxo-5,6-dehydrosuberyl-CoA thiolase (OXDHCOAT), EC 2.3.1.223
   3-oxo-5,6-dehydrosuberyl-CoA + Coenzyme A -> 2,3-dehydroadipyl-CoA + Acetyl-CoA  (cytosol)

65. 2,3-dehydroadipyl-CoA hydratase (DHACOAH), EC 4.2.1.17
   2,3-dehydroadipyl-CoA + H2O <-> (3S)-3-Hydroxyadipyl-CoA  (cytosol)
   Genes: fadB or CL52_RS15085

66. 3-hydroxyadipyl-CoA dehydrogenase (NAD+) (HADPCOADH3), EC 1.1.1.35
   (3S)-3-Hydroxyadipyl-CoA + Nicotinamide adenine dinucleotide <-> H+ + Nicotinamide adenine dinucleotide - reduced + 3-Oxoadipyl-CoA  (cytosol)
   Genes: CL52_RS02155

67. Phosphoglycolate phosphatase (PGLYCP), EC 3.1.3.18
   2-Phosphoglycolate + H2O -> Glycolate + Phosphate  (cytosol)
   Genes: CL52_RS02825 or CL52_RS07170

68. Glycolate oxidase (GLYCTO2)
   Glycolate + Ubiquinone-8 -> Glyoxylate + Ubiquinol-8  (cytosol)
   Genes: (glcD and glcE) or (glcD and glcE and glcF)

69. Glycolate oxidase (GLYCTO3)
   Glycolate + Menaquinone 8 -> Glyoxylate + Menaquinol 8  (cytosol)
   Genes: (glcD and glcE) or (glcD and glcE and glcF)

70. Glycolate oxidase (GLYCTO4)
   2-Demethylmenaquinone 8 + Glycolate -> 2-Demethylmenaquinol 8 + Glyoxylate  (cytosol)
   Genes: (glcD and glcE) or (glcD and glcE and glcF)

71. Phosphoglucomutase (PGMT), EC 5.4.2.5
   D-Glucose 1-phosphate <-> D-Glucose 6-phosphate  (cytosol)
   Genes: pgm

72. Alpha,alpha-trehalose-phosphate synthase (UDP-forming) (TRE6PS), EC 2.4.1.15
   D-Glucose 6-phosphate + UDPglucose -> H+ + Alpha,alpha'-Trehalose 6-phosphate + UDP  (cytosol)
   Genes: otsA

73. Trehalose-6-phosphate hydrolase (TRE6PH), EC 3.2.1.93
   H2O + Alpha,alpha'-Trehalose 6-phosphate -> D-Glucose 6-phosphate + D-Glucose  (cytosol)
   Genes: CL52_RS08910

74. Trehalose-phosphatase (TRE6PP), EC 3.1.3.12
   H2O + Alpha,alpha'-Trehalose 6-phosphate -> Phosphate + Trehalose  (cytosol)
   Genes: otsA or CL52_RS15505 or otsB

75. Phosphomannomutase (PMANM), EC 5.4.2.8
   D-Mannose 1-phosphate <-> D-Mannose 6-phosphate  (cytosol)
   Genes: CL52_RS21720 or CL52_RS10555

76. Mannose-6-phosphate isomerase (MAN6PI), EC 5.3.1.8
   D-Mannose 6-phosphate <-> D-Fructose 6-phosphate  (cytosol)
   Genes: CL52_RS11580

77. Sucrose hydrolyzing enzyme (SUCR), EC 3.2.1.48
   H2O + Sucrose -> D-Fructose + D-Glucose  (cytosol)
   Genes: CL52_RS16485

78. UDPglucose 4-epimerase (UDPG4E), EC 5.1.3.2
   UDPglucose <-> UDPgalactose  (cytosol)
   Genes: galE or CL52_RS17245 or CL52_RS10505

79. 3-methyl-2-oxopentanoate dehydrogenase (ferredoxin) (VOR3b)
   (S)-3-Methyl-2-oxopentanoate + Coenzyme A + Ferredoxin (oxidized form 4:2) <-> CO2 + H+ + 2-Methylbutanoyl-CoA + Ferredoxin (reduced form 4:2)  (cytosol)

80. Gamma-glutamyl-gamma aminobutyric acid dehydrogenase (GGGABADr), EC 1.2.1.-
   Gamma-glutamyl-gamma-butyraldehyde + H2O + Nicotinamide adenine dinucleotide phosphate <-> Gamma-glutamyl-gamma aminobutyric acid + 2 H+ + Nicotinamide adenine dinucleotide phosphate - reduced  (cytosol)

81. Gamma-glutamyl-gamma-aminobutyric acid hydrolase (GGGABAH), EC 3.5.1.94
   Gamma-glutamyl-gamma aminobutyric acid + H2O -> 4-Aminobutanoate + L-Glutamate  (cytosol)
   Genes: CL52_RS19705

82. Gamma glutamyl putrescine synthase (GGPTRCS), EC 6.3.1.11
   ATP + L-Glutamate + Putrescine -> ADP + Gamma-glutamyl-putrescine + H+ + Phosphate  (cytosol)
   Genes: CL52_RS19700

83. Gamma glutamyl putrescine oxidase (GGPTRCO)
   Gamma-glutamyl-putrescine + H2O + O2 -> Gamma-glutamyl-gamma-butyraldehyde + Hydrogen peroxide + Ammonium  (cytosol)
   Genes: CL52_RS11015